# Protein biosynthesis > ribosome biogenesis > small ribosomal subunit (SSU) > SSU processome > pre-40S ribosomal subunit nuclear assembly > assembly factor (Sof1)

Organism: Prasinoderma coloniale
Source: MapMan bin assignment (PLAZA 5.0)

Genes assigned to this bin (1):
- PRCOL_00005495

Identifier: 17.1.3.2.1.7
Parent bin: Protein biosynthesis > ribosome biogenesis > small ribosomal subunit (SSU) > SSU processome > pre-40S ribosomal subunit nuclear assembly
